Protoporphyrin-IX biosynthesis in Thioclava indica

Class: Porphyrin-containing compound metabolism. Proteins placed by automatic annotation (unreviewed entries).

Sub-pathway: 5-aminolevulinate from glycine
Step 1 of 1: 5-aminolevulinate synthase (EC 2.3.1.37). Genes: DT23_04215 (A0A074JTT1)
  succinyl-CoA + glycine + H(+) = 5-aminolevulinate + CO2 + CoA [RHEA:12921]

Sub-pathway: coproporphyrinogen-III from 5-aminolevulinate
Step 1 of 4: porphobilinogen synthase (EC 4.2.1.24). Genes: DT23_09890 (A0A074JU61)
  2 5-aminolevulinate = porphobilinogen + 2 H2O + H(+) [RHEA:24064]
Step 2 of 4: hydroxymethylbilane synthase (EC 2.5.1.61). Genes: hemC (DT23_06440, A0A074JIB0)
  4 porphobilinogen + H2O = hydroxymethylbilane + 4 NH4(+) [RHEA:13185]
Step 4 of 4: uroporphyrinogen decarboxylase (EC 4.1.1.37). Genes: hemE (DT23_06435, A0A074JGJ7)
  uroporphyrinogen III + 4 H(+) = coproporphyrinogen III + 4 CO2 [RHEA:19865]

Sub-pathway: protoporphyrinogen-IX from coproporphyrinogen-III (AdoMet route)
Step 1 of 1: coproporphyrinogen dehydrogenase (EC 1.3.98.3). Genes: DT23_06340 (A0A074JI64)
  coproporphyrinogen III + 2 S-adenosyl-L-methionine = protoporphyrinogen IX + 2 5'-deoxyadenosine + 2 L-methionine + 2 CO2 [RHEA:15425]

Sub-pathway: protoporphyrin-IX from protoporphyrinogen-IX
Step 1 of 1. Genes: DT23_10775 (A0A074JX32)
  protoporphyrinogen IX + 3 A = protoporphyrin IX + 3 AH2 [RHEA:62000]
